Isoleucine, leucine, valine biosynthesis in Nitrogeniibacter mangrovi M9-3-2

Genome GCF_010983895.1 (Betaproteobacteria); 11 of 11 orthologous groups present.

- IlvA, Threonine deaminase (COG1171; EC 4.3.1.19): G3580_RS01920 (WP_173763656.1, 506 aa), G3580_RS15065 (WP_173766860.1, 415 aa)
- IlvB, Acetolactate synthase large subunit (COG0028; EC 2.2.1.6): G3580_RS01880 (WP_173763648.1, 596 aa), G3580_RS06380 (WP_173764469.1, 569 aa), G3580_RS11445 (WP_173765622.1, 554 aa), G3580_RS16760 (WP_173767423.1, 570 aa)
- IlvH, Acetolactate synthase small subunit (COG0440; EC 2.2.1.6): G3580_RS06375 (WP_173764468.1, 163 aa), G3580_RS11440 (WP_173765620.1, 102 aa)
- IlvC, Ketol-acid reductoisomerase (COG0059; EC 1.1.1.86): G3580_RS06370 (WP_173764467.1, 338 aa)
- IlvD, Dihydroxyacid dehydratase (COG0129; EC 4.2.1.9): G3580_RS03880 (WP_173764017.1, 616 aa)
- LeuA, Isopropylmalate synthase (COG0119; EC 2.3.3.13): G3580_RS00555 (WP_173763410.1, 349 aa), G3580_RS02325 (WP_173763730.1, 309 aa), G3580_RS06355 (WP_173764464.1, 514 aa), G3580_RS08270 (WP_173764805.1, 344 aa), G3580_RS17120 (WP_173767547.1, 565 aa), G3580_RS19125 (WP_173768260.1, 396 aa)
- LeuC, 3-isopropylmalate dehydratase large subunit (COG0065; EC 4.2.1.33): G3580_RS11415 (WP_173765612.1, 470 aa)
- LeuD, 3-isopropylmalate dehydratase small subunit (COG0066; EC 4.2.1.33): G3580_RS11410 (WP_173765611.1, 212 aa)
- IlvE, Branched-chain amino acid aminotransferase (COG0115; EC 2.6.1.42): G3580_RS00205 (WP_173763347.1, 300 aa), G3580_RS01250 (WP_173763539.1, 286 aa), G3580_RS10195 (WP_173765194.1, 584 aa), G3580_RS12195 (WP_173765880.1, 306 aa)
- AspB, Alanine aminotransferase (COG0436; EC 2.6.1.2): G3580_RS10520 (WP_173765314.1, 398 aa), G3580_RS11000 (WP_173768774.1, 409 aa), G3580_RS15960 (WP_173767163.1, 390 aa), G3580_RS15995 (WP_173767175.1, 384 aa)
- TyrB, Aromatic amino acid transferase (COG1448; EC 2.6.1.57): G3580_RS08865 (WP_173764911.1, 402 aa)
